L-threonine biosynthesis in Streptomyces curacoi

Class: Amino-acid biosynthesis. Proteins placed by automatic annotation (unreviewed entries).

Sub-pathway: L-threonine from L-aspartate
Step 1 of 5: aspartate kinase (EC 2.7.2.4). Genes: AQI70_08885 (A0A117PGZ9)
  L-aspartate + ATP = 4-phospho-L-aspartate + ADP [RHEA:23776]
Step 2 of 5: aspartate-semialdehyde dehydrogenase (EC 1.2.1.11). Genes: asd (AQI70_08890, A0A117PGX4), asd (AQI70_05135, A0A124H6J1)
  L-aspartate 4-semialdehyde + phosphate + NADP(+) = 4-phospho-L-aspartate + NADPH + H(+) [RHEA:24284]
Step 3 of 5: homoserine dehydrogenase (EC 1.1.1.3). Genes: AQI70_29360 (A0A117P0K2)
  L-homoserine + NAD(+) = L-aspartate 4-semialdehyde + NADH + H(+) [RHEA:15757]
  L-homoserine + NADP(+) = L-aspartate 4-semialdehyde + NADPH + H(+) [RHEA:15761]
Step 4 of 5: homoserine kinase (EC 2.7.1.39). Genes: thrB (AQI70_29370, A0A117P0K8)
  L-homoserine + ATP = O-phospho-L-homoserine + ADP + H(+) [RHEA:13985]
Step 5 of 5: threonine synthase (EC 4.2.3.1). Genes: AQI70_29365 (A0A117P0K0)
  O-phospho-L-homoserine + H2O = L-threonine + phosphate [RHEA:10840]
